LPS core biosynthesis in Legionella oakridgensis ATCC 33761 = DSM 21215

Class: Bacterial outer membrane biogenesis. Proteins placed by automatic annotation (unreviewed entries).

Member: lipid IVA 3-deoxy-D-manno-octulosonic acid transferase (EC 2.4.99.12). Genes: Loa_00812 (W0B958)
  lipid IVA (E. coli) + CMP-3-deoxy-beta-D-manno-octulosonate = alpha-Kdo-(2->6)-lipid IVA (E. coli) + CMP + H(+) [RHEA:28066]
